# Coenzyme metabolism > iron-sulfur cluster assembly machinery > plastidial SUF system > transfer phase > redox-dependent regulator (BolA2)

Organism: Davidia involucrata
Source: MapMan bin assignment (PLAZA 5.0)

Genes assigned to this bin (1):
- Dinv09934

Identifier: 7.11.1.2.6
Parent bin: Coenzyme metabolism > iron-sulfur cluster assembly machinery > plastidial SUF system > transfer phase
